Organism: Oncorhynchus kisutch. Proteins placed by automatic annotation (unreviewed entries).

Sub-pathway: D-glucuronate from myo-inositol
Step 1 of 1: inositol oxygenase (EC 1.13.99.1). Genes: MIOX (A0A8C7HA79)
  myo-inositol + O2 = D-glucuronate + H2O + H(+) [RHEA:23696]

Pathway: myo-inositol degradation into D-glucuronate (polyol metabolism) in Oncorhynchus kisutch.
